Dimethylallyl diphosphate biosynthesis in Moorena bouillonii PNG

Class: Isoprenoid biosynthesis. Proteins placed by automatic annotation (unreviewed entries).

Sub-pathway: dimethylallyl diphosphate from (2E)-4-hydroxy-3-methylbutenyl diphosphate
Step 1 of 1: 4-hydroxy-3-methylbut-2-enyl diphosphate reductase (EC 1.17.7.4). Genes: ispH (BJP37_28575, A0A1U7N8V6)
  dimethylallyl diphosphate + 2 oxidized [2Fe-2S]-[ferredoxin] + H2O = (2E)-4-hydroxy-3-methylbut-2-enyl diphosphate + 2 reduced [2Fe-2S]-[ferredoxin] + 2 H(+) [RHEA:24825]
  isopentenyl diphosphate + 2 oxidized [2Fe-2S]-[ferredoxin] + H2O = (2E)-4-hydroxy-3-methylbut-2-enyl diphosphate + 2 reduced [2Fe-2S]-[ferredoxin] + 2 H(+) [RHEA:24488]
